A KEGG organism pathway
Organism: Arthrobacter citreus (Prokaryotes > Bacteria > Actinomycetota > Arthrobacter)
Projected from a reference pathway through KEGG orthologs, so not all of it need apply to this organism.

## Reaction sequence 1
1. Phosphoenolpyruvate + D-Erythrose 4-phosphate => 2-Dehydro-3-deoxy-D-arabino-heptonate 7-phosphate. Phosphoenolpyruvate + D-Erythrose 4-phosphate + H2O <=> 2-Dehydro-3-deoxy-D-arabino-heptonate 7-phosphate + Orthophosphate (R01826, EC 2.5.1.54). Catalysed by 3-deoxy-7-phosphoheptulonate synthase / chorismate mutase: HPK19_22520, HPK19_23880.
2. 2-Dehydro-3-deoxy-D-arabino-heptonate 7-phosphate => 3-Dehydroquinate. 2-Dehydro-3-deoxy-D-arabino-heptonate 7-phosphate <=> 3-Dehydroquinate + Orthophosphate (R03083, EC 4.2.3.4). Catalysed by 3-dehydroquinate synthase: HPK19_02930.
3. 3-Dehydroquinate <=> 3-Dehydroshikimate. 3-Dehydroquinate <=> 3-Dehydroshikimate + H2O (R03084, EC 4.2.1.10). Catalysed by 3-dehydroquinate dehydratase II: aroQ (HPK19_01560).
4. 3-Dehydroshikimate <=> Shikimate. Shikimate + NADP+ <=> 3-Dehydroshikimate + NADPH + H+ (R02413, EC 1.1.1.25). Catalysed by shikimate dehydrogenase: aroE (HPK19_23945).
5. Shikimate => Shikimate 3-phosphate. ATP + Shikimate <=> ADP + Shikimate 3-phosphate (R02412, EC 2.7.1.71). Catalysed by shikimate kinase: HPK19_01400.
6. Shikimate 3-phosphate <=> 5-O-(1-Carboxyvinyl)-3-phosphoshikimate. Phosphoenolpyruvate + Shikimate 3-phosphate <=> Orthophosphate + 5-O-(1-Carboxyvinyl)-3-phosphoshikimate (R03460, EC 2.5.1.19). Catalysed by 3-phosphoshikimate 1-carboxyvinyltransferase: aroA (HPK19_02935).
7. 5-O-(1-Carboxyvinyl)-3-phosphoshikimate => Chorismate. 5-O-(1-Carboxyvinyl)-3-phosphoshikimate <=> Chorismate + Orthophosphate (R01714, EC 4.2.3.5). Catalysed by chorismate synthase: aroC (HPK19_02925).

## Reaction sequence 2
1. Chorismate => Anthranilate. Chorismate + Ammonia <=> Anthranilate + Pyruvate + H2O (R00985, EC 4.1.3.27). Catalysed by anthranilate synthase component I: trpE (HPK19_16335); anthranilate synthase component II: HPK19_16330. Alternatively: Chorismate + L-Glutamine <=> Anthranilate + Pyruvate + L-Glutamate (R00986, EC 4.1.3.27). Catalysed by anthranilate synthase component I: trpE; anthranilate synthase component II: HPK19_16330.
2. Anthranilate <=> N-(5-Phospho-D-ribosyl)anthranilate. N-(5-Phospho-D-ribosyl)anthranilate + Diphosphate <=> Anthranilate + 5-Phospho-alpha-D-ribose 1-diphosphate (R01073, EC 2.4.2.18). Catalysed by anthranilate phosphoribosyltransferase: trpD (HPK19_16325).
3. N-(5-Phospho-D-ribosyl)anthranilate <=> 1-(2-Carboxyphenylamino)-1-deoxy-D-ribulose 5-phosphate (R03509, EC 5.3.1.24). Catalysed by phosphoribosylanthranilate isomerase: HPK19_16315.
4. 1-(2-Carboxyphenylamino)-1-deoxy-D-ribulose 5-phosphate <=> Indoleglycerol phosphate. 1-(2-Carboxyphenylamino)-1-deoxy-D-ribulose 5-phosphate <=> Indoleglycerol phosphate + CO2 + H2O (R03508, EC 4.1.1.48). Catalysed by indole-3-glycerol phosphate synthase: trpC (HPK19_16320).
5. Indoleglycerol phosphate <=> L-Tryptophan. L-Serine + Indoleglycerol phosphate <=> L-Tryptophan + D-Glyceraldehyde 3-phosphate + H2O (R02722, EC 4.2.1.20). Catalysed by tryptophan synthase alpha chain: HPK19_16305; tryptophan synthase beta chain: trpB (HPK19_16310).

## Further reactions
* Chorismate <=> Prephenate (R01715, EC 5.4.99.5). Catalysed by 3-deoxy-7-phosphoheptulonate synthase / chorismate mutase: HPK19_22520, HPK19_23880.
* Prephenate => Phenylpyruvate. Prephenate <=> Phenylpyruvate + H2O + CO2 (R01373, EC 4.2.1.51). Catalysed by prephenate dehydratase: pheA (HPK19_20395).
* Phenylpyruvate <=> L-Phenylalanine. L-Phenylalanine + 2-Oxoglutarate <=> Phenylpyruvate + L-Glutamate (R00694, EC 2.6.1.1, 2.6.1.9). Catalysed by aspartate aminotransferase: HPK19_03050; histidinol-phosphate aminotransferase: HPK19_09165.
* Prephenate <=> 3-(4-Hydroxyphenyl)pyruvate. Prephenate + NAD+ <=> 3-(4-Hydroxyphenyl)pyruvate + CO2 + NADH + H+ (R01728, EC 1.3.1.12). Catalysed by prephenate dehydrogenase: HPK19_23885.
* 3-(4-Hydroxyphenyl)pyruvate <=> L-Tyrosine. L-Tyrosine + 2-Oxoglutarate <=> 3-(4-Hydroxyphenyl)pyruvate + L-Glutamate (R00734, EC 2.6.1.1, 2.6.1.9). Catalysed by aspartate aminotransferase: HPK19_03050; histidinol-phosphate aminotransferase: HPK19_09165.
* L-Arogenate => L-Phenylalanine. L-Arogenate <=> L-Phenylalanine + H2O + CO2 (R00691, EC 4.2.1.51). Catalysed by prephenate dehydratase: pheA.
* Indoleglycerol phosphate <=> Indole. Indoleglycerol phosphate <=> Indole + D-Glyceraldehyde 3-phosphate (R02340, EC 4.2.1.20). Catalysed by tryptophan synthase alpha chain: HPK19_16305; tryptophan synthase beta chain: trpB.
* Indole => L-Tryptophan. L-Serine + Indole <=> L-Tryptophan + H2O (R00674, EC 4.2.1.20). Catalysed by tryptophan synthase alpha chain: HPK19_16305; tryptophan synthase beta chain: trpB.
* L-Phenylalanine => Phenylpyruvate. L-Phenylalanine + H2O + Oxygen <=> Phenylpyruvate + Ammonia + Hydrogen peroxide (R00689, EC 1.4.3.2). Catalysed by L-amino-acid oxidase: HPK19_12970, HPK19_15545.
* L-Phenylalanine => L-Tyrosine. Tetrahydrobiopterin + L-Phenylalanine + Oxygen <=> Dihydrobiopterin + L-Tyrosine + H2O (R01795, EC 1.14.16.1). Catalysed by phenylalanine-4-hydroxylase: HPK19_16155.
* L-Tyrosine => 3-(4-Hydroxyphenyl)pyruvate. L-Tyrosine + H2O + Oxygen <=> 3-(4-Hydroxyphenyl)pyruvate + Ammonia + Hydrogen peroxide (R00729, EC 1.4.3.2). Catalysed by L-amino-acid oxidase: HPK19_12970, HPK19_15545.

This pathway is Phenylalanine, tyrosine and tryptophan biosynthesis - Arthrobacter citreus.
KEGG pathway acit00400
Class: Metabolism > Amino acid metabolism

## Modules complete in this genome
* Shikimate pathway, phosphoenolpyruvate + erythrose-4P => chorismate (M00022)
* Tryptophan biosynthesis, chorismate => tryptophan (M00023)
